Pathway: Lipopolysaccharide biosynthesis - Empedobacter haloabium
KEGG pathway ehb00540
Organism: Empedobacter haloabium (Prokaryotes > Bacteria > Betaproteobacteria > unclassified Telluria group)
Genes are placed on KEGG's reference pathway by orthology. The organism may not use every step.
Class: Metabolism > Glycan biosynthesis and metabolism

KDO2-lipid A biosynthesis, Raetz pathway, LpxL-LpxM type (module M00060, partly present)
1. UDP-N-acetyl-alpha-D-glucosamine => UDP-3-O-(3-hydroxytetradecanoyl)-N-acetylglucosamine. (3R)-3-Hydroxytetradecanoyl-[acyl-carrier protein] + UDP-N-acetyl-alpha-D-glucosamine <=> Acyl-carrier protein + UDP-3-O-(3-hydroxytetradecanoyl)-N-acetylglucosamine (R04567, EC 2.3.1.129). Catalysed by UDP-N-acetylglucosamine acyltransferase: lpxA (E7V67_015370).
2. UDP-3-O-(3-hydroxytetradecanoyl)-N-acetylglucosamine => UDP-3-O-(3-hydroxytetradecanoyl)-D-glucosamine. Reaction R04587. No gene is listed for this step.
3. UDP-3-O-(3-hydroxytetradecanoyl)-D-glucosamine => UDP-2,3-bis(3-hydroxytetradecanoyl)glucosamine. UDP-3-O-(3-hydroxytetradecanoyl)-D-glucosamine + (3R)-3-Hydroxytetradecanoyl-[acyl-carrier protein] <=> UDP-2,3-bis(3-hydroxytetradecanoyl)glucosamine + Acyl-carrier protein (R04550, EC 2.3.1.191). Catalysed by UDP-3-O-[3-hydroxymyristoyl] glucosamine N-acyltransferase: lpxD (E7V67_015380).
4. UDP-2,3-bis(3-hydroxytetradecanoyl)glucosamine => Lipid X. UDP-2,3-bis(3-hydroxytetradecanoyl)glucosamine + H2O <=> UMP + Lipid X (R04549, EC 3.6.1.54). Catalysed by UDP-2,3-diacylglucosamine hydrolase: E7V67_009580.
5. UDP-2,3-bis(3-hydroxytetradecanoyl)glucosamine + Lipid X => Lipid A disaccharide. UDP-2,3-bis(3-hydroxytetradecanoyl)glucosamine + Lipid X <=> UDP + Lipid A disaccharide (R04606, EC 2.4.1.182). Catalysed by lipid-A-disaccharide synthase: lpxB (E7V67_015365).
6. Lipid A disaccharide => 2,3,2'3'-Tetrakis(3-hydroxytetradecanoyl)-D-glucosaminyl-1,6-beta-D-glucosamine 1,4'-bisphosphate. ATP + Lipid A disaccharide <=> ADP + 2,3,2'3'-Tetrakis(3-hydroxytetradecanoyl)-D-glucosaminyl-1,6-beta-D-glucosamine 1,4'-bisphosphate (R04657, EC 2.7.1.130). Catalysed by tetraacyldisaccharide 4'-kinase: lpxK (E7V67_006680).
7. 2,3,2'3'-Tetrakis(3-hydroxytetradecanoyl)-D-glucosaminyl-1,6-beta-D-glucosamine 1,4'-bisphosphate => 3-Deoxy-D-manno-octulosonyl-lipid IV(A). 2,3,2'3'-Tetrakis(3-hydroxytetradecanoyl)-D-glucosaminyl-1,6-beta-D-glucosamine 1,4'-bisphosphate + CMP-3-deoxy-D-manno-octulosonate <=> 3-Deoxy-D-manno-octulosonyl-lipid IV(A) + CMP (R04658, EC 2.4.99.12). Catalysed by 3-deoxy-D-manno-octulosonic-acid transferase: waaA (E7V67_002895).
8. 3-Deoxy-D-manno-octulosonyl-lipid IV(A) => KDO2-lipid IVA. 3-Deoxy-D-manno-octulosonyl-lipid IV(A) + CMP-3-deoxy-D-manno-octulosonate <=> KDO2-lipid IVA + CMP (R05074, EC 2.4.99.13). Catalysed by 3-deoxy-D-manno-octulosonic-acid transferase: waaA.
9. KDO2-lipid IVA => Lauroyl-KDO2-lipid IV(A). Dodecanoyl-[acyl-carrier protein] + KDO2-lipid IVA <=> Lauroyl-KDO2-lipid IV(A) + Acyl-carrier protein (R05146, EC 2.3.1.241). Catalysed by Kdo2-lipid IVA lauroyltransferase/acyltransferase: E7V67_024920.
10. Lauroyl-KDO2-lipid IV(A) => KDO2-lipid A. Reaction R05075. No gene is listed for this step.

Further reactions
1-Dephospho-KDO2-lipid A => 1-PEtN-KDO2-lipid A. Phosphatidylethanolamine + 1-Dephospho-KDO2-lipid A <=> Diacylglycerol + 1-PEtN-KDO2-lipid A (R12202, EC 2.7.8.43). Catalysed by lipid A ethanolaminephosphotransferase: E7V67_022970.
Lipid IVB => Deacyl-lipid IVB. Lipid IVB + H2O <=> Deacyl-lipid IVB + (R)-3-Hydroxymyristic acid (R12198, EC 3.1.1.-). Catalysed by lipid A 3-O-deacylase: E7V67_000145.
2,3,2'3'-Tetrakis(3-hydroxytetradecanoyl)-D-glucosaminyl-1,6-beta-D-glucosamine 1,4'-bisphosphate => Deacyl-lipid IVA. 2,3,2'3'-Tetrakis(3-hydroxytetradecanoyl)-D-glucosaminyl-1,6-beta-D-glucosamine 1,4'-bisphosphate + H2O <=> Deacyl-lipid IVA + (R)-3-Hydroxymyristic acid (R12199, EC 3.1.1.-). Catalysed by lipid A 3-O-deacylase: E7V67_000145.
KDO2-lipid A => KDO2-lipid A 1-(2-aminoethyl diphosphate). Phosphatidylethanolamine + KDO2-lipid A <=> Diacylglycerol + KDO2-lipid A 1-(2-aminoethyl diphosphate) (R11555, EC 2.7.8.43). Catalysed by lipid A ethanolaminephosphotransferase: E7V67_022970.
KDO2-lipid A 1-(2-aminoethyl diphosphate) => KDO2-lipid A 1,4'-bis(2-aminoethyl diphosphate). Phosphatidylethanolamine + KDO2-lipid A 1-(2-aminoethyl diphosphate) <=> Diacylglycerol + KDO2-lipid A 1,4'-bis(2-aminoethyl diphosphate) (R11557, EC 2.7.8.43). Catalysed by lipid A ethanolaminephosphotransferase: E7V67_022970.
KDO2-lipid A => (S)-2-Hydroxymyristate-modified lipid A. KDO2-lipid A + 2-Oxoglutarate + Oxygen <=> (S)-2-Hydroxymyristate-modified lipid A + Succinate + CO2 (R12210, EC 1.14.11.-). Catalysed by beta-hydroxylase: lpxO (E7V67_022205).
Octadecanoyl-[acyl-carrier protein] + H. pylori KDO2-lipid IVA <=> Stearoyl-KDO2-lipid IVA + Acyl-carrier protein (R12193, EC 2.3.1.-). Catalysed by Kdo2-lipid IVA lauroyltransferase/acyltransferase: E7V67_024920.
3-Deoxy-D-manno-octulosonyl-lipid IV(A) + CMP-3-deoxy-D-manno-octulosonate <=> Di[3-deoxy-D-manno-octulosonyl]-lipid IV(A) + CMP (R06285, EC 2.4.99.13). Catalysed by 3-deoxy-D-manno-octulosonic-acid transferase: waaA.

Other genes on the map
waaC (E7V67_002890): lipopolysaccharide heptosyltransferase I [K02841; EC 2.4.99.23]
E7V67_021995: O-antigen ligase [K02847; EC 2.4.99.26]
